Nucleotide Salvage Pathway in Microbacterium sediminis YLB 01
Subsystem of EMBL GEMs Microbacterium sediminis YLB 01, a genome-scale metabolic model of Microbacterium sediminis YLB 01. It holds 85 reactions and 41 genes.
The model file names no subsystems; reactions are grouped by the subsystem or pathway that their identifiers have in BiGG, VMH, KEGG or MetaCyc, so a group may be only a fragment of its pathway.

reaction | equation | compartment | EC | gene rule | PMID
ADA: Adenosine deaminase | Adenosine + H+ + H2O => Inosine + Ammonium | cytosol | 3.5.4.4 | WP_067025667.1 or WP_067026374.1 | -
INSH: Inosine hydrolase | H2O + Inosine => Hypoxanthine + D-Ribose | cytosol | 3.2.2.8 | WP_067025898.1 | -
HXAND: Hypoxanthine dehydrogenase | H2O + Hypoxanthine + NAD+ => H+ + NADH + Xanthine | cytosol | 1.17.1.4 | WP_067026353.1 | -
PUNP7: Purine-nucleoside phosphorylase (Xanthosine) | Phosphate + Xanthosine <=> Alpha-D-Ribose 1-phosphate + Xanthine | cytosol | 2.4.2.1 | WP_067025695.1 | -
PUNP1: Purine-nucleoside phosphorylase (Adenosine) | Adenosine + Phosphate <=> Adenine + Alpha-D-Ribose 1-phosphate | cytosol | 2.4.2.1 | WP_067025695.1 | -
ADPT: Adenine phosphoribosyltransferase | Adenine + 5-Phospho-alpha-D-ribose 1-diphosphate => AMP + Diphosphate | cytosol | 2.4.2.8 | WP_067026575.1 | -
PUNP2: Purine-nucleoside phosphorylase (Deoxyadenosine) | Deoxyadenosine + Phosphate <=> 2-Deoxy-D-ribose 1-phosphate + Adenine | cytosol | 2.4.2.1 | WP_067025695.1 | -
DURIPP: Deoxyuridine phosphorylase | Deoxyuridine + Phosphate <=> 2-Deoxy-D-ribose 1-phosphate + Uracil | cytosol | 2.4.2.4 | - | -
PUNP4: Purine-nucleoside phosphorylase (Deoxyguanosine) | Deoxyguanosine + Phosphate <=> 2-Deoxy-D-ribose 1-phosphate + Guanine | cytosol | 2.4.2.4 | WP_067025695.1 | -
PUNP6: Purine-nucleoside phosphorylase (Deoxyinosine) | Deoxyinosine + Phosphate <=> 2-Deoxy-D-ribose 1-phosphate + Hypoxanthine | cytosol | 2.4.2.4 | WP_067025695.1 | -
TMDPP: Thymidine phosphorylase | Phosphate + Thymidine <=> 2-Deoxy-D-ribose 1-phosphate + Thymine | cytosol | 2.4.2.4 | WP_067025664.1 | -
HXPRT: Hypoxanthine phosphoribosyltransferase (Hypoxanthine) | Hypoxanthine + 5-Phospho-alpha-D-ribose 1-diphosphate => IMP + Diphosphate | cytosol | 2.4.2.8 | WP_067025506.1 or WP_067028522.1 | -
PUNP5: Purine-nucleoside phosphorylase (Inosine) | Inosine + Phosphate <=> Hypoxanthine + Alpha-D-Ribose 1-phosphate | cytosol | 2.4.2.15 | WP_067025695.1 | -
PUNP3: Purine-nucleoside phosphorylase (Guanosine) | Guanosine + Phosphate <=> Guanine + Alpha-D-Ribose 1-phosphate | cytosol | 2.4.2.15 | WP_067025695.1 | -
GUAD: Guanine deaminase | Guanine + H+ + H2O => Ammonium + Xanthine | cytosol | 3.5.4.3 | WP_067026354.1 | -
XAND: Xanthine dehydrogenase | H2O + NAD+ + Xanthine => H+ + NADH + Urate | cytosol | 1.17.1.4 | WP_067026353.1 | -
XPPT: Xanthine phosphoribosyltransferase | 5-Phospho-alpha-D-ribose 1-diphosphate + Xanthine => Diphosphate + Xanthosine 5'-phosphate | cytosol | 2.4.2.8 | WP_067025506.1 | -
GUAPRT: Guanine phosphoribosyltransferase | Guanine + 5-Phospho-alpha-D-ribose 1-diphosphate => GMP + Diphosphate | cytosol | 2.4.2.8 | WP_067025506.1 or WP_067026575.1 or WP_067028522.1 | -
GK1: Guanylate kinase (GMP:ATP) | ATP + GMP <=> ADP + GDP | cytosol | 2.7.4.8 | WP_067023183.1 or WP_067025502.1 | -
UPPRT: Uracil phosphoribosyltransferase | 5-Phospho-alpha-D-ribose 1-diphosphate + Uracil => Diphosphate + UMP | cytosol | 2.4.2.9 | WP_067023165.1 or WP_067028462.1 | -
UMPK: UMP kinase | ATP + UMP <=> ADP + UDP | cytosol | 2.7.4.4 | WP_067023693.1 or WP_067027349.1 | -
ADK1: Adenylate kinase | AMP + ATP <=> 2 ADP | cytosol | 2.7.4.3 | WP_067024706.1 | -
ADK3: Adentylate kinase (GTP) | AMP + GTP <=> ADP + GDP | cytosol | 2.7.4.4 | WP_067024706.1 | -
ADNCYC: Adenylate cyclase | ATP => CAMP + Diphosphate | cytosol | 4.6.1.1 | - | -
PDE1: 3',5'-cyclic-nucleotide phosphodiesterase | CAMP + H2O => AMP + H+ | cytosol | 3.1.4.53 | WP_083990947.1 or WP_083991035.1 | -
AP4AS: Ap4A synthetase | 2 ATP + H+ => P1,P4-Bis(5'-adenosyl) tetraphosphate + Diphosphate | cytosol | 2.7.7 | WP_067028537.1 | -
AP4AH: Ap4A hydrolase | P1,P4-Bis(5'-adenosyl) tetraphosphate + H2O => 2 ADP + 2 H+ | cytosol | 3.6.1.41 | - | -
ATPHs: ATP amine hydrolysis (spontaneous) | ATP + H+ + H2O => ITP + Ammonium | cytosol | 3.5.4.18 | none (spontaneous) | -
ADK4: Adentylate kinase (ITP) | AMP + ITP <=> ADP + IDP | cytosol | - | WP_067024706.1 | -
NTP10: Nucleoside-triphosphatase (ITP) | H2O + ITP => H+ + IDP + Phosphate | cytosol | 3.6.1.5 | WP_067025448.1 | -
NTPP9: Nucleoside triphosphate pyrophosphorylase (itp) | H2O + ITP => H+ + IMP + Diphosphate | cytosol | 3.6.1.8 | WP_067024015.1 or WP_083991054.1 | -
CSND: Cytosine deaminase | Cytosine + H+ + H2O => Ammonium + Uracil | cytosol | 3.5.4.1 | WP_067028502.1 | -
CYTD: Cytidine deaminase | Cytidine + H+ + H2O => Ammonium + Uridine | cytosol | 3.5.4.5 | WP_067025661.1 | -
CYTK1: Cytidylate kinase (CMP) | ATP + CMP <=> ADP + CDP | cytosol | 2.7.4.25 | WP_067027349.1 | -
NDPK3: Nucleoside-diphosphate kinase (ATP:CDP) | ATP + CDP <=> ADP + CTP | cytosol | 2.7.4.6 | WP_067023094.1 | -
NTP5: Nucleoside-triphosphatase (CTP) | CTP + H2O => CDP + H+ + Phosphate | cytosol | 3.6.1.5 | WP_067025448.1 | -
RNDR3: Ribonucleoside-diphosphate reductase (CDP) | CDP + Reduced thioredoxin => DCDP + H2O + Oxidized thioredoxin | cytosol | 1.17.4.1 | WP_055988450.1 or WP_067027016.1 or (WP_067025421.1 and WP_067025424.1) | -
CYTK2: Cytidylate kinase (dCMP) | ATP + DCMP <=> ADP + DCDP | cytosol | 2.7.4.25 | WP_067027349.1 | -
NDPK7: Nucleoside-diphosphate kinase (ATP:dCDP) | ATP + DCDP <=> ADP + DCTP | cytosol | 2.7.4.6 | WP_067023094.1 | -
DCTPD: DCTP deaminase | DCTP + H+ + H2O => DUTP + Ammonium | cytosol | 3.5.4.13 | WP_067026533.1 | -
DUTPDP: DUTP diphosphatase | DUTP + H2O => DUMP + H+ + Diphosphate | cytosol | 3.6.1.23 | WP_067024338.1 or WP_083991054.1 | -
TMDS: Thymidylate synthase | DUMP + 5,10-Methylenetetrahydrofolate => 7,8-Dihydrofolate + DTMP | cytosol | 2.1.1.45 | WP_067026143.1 | -
DTMPK: DTMP kinase | ATP + DTMP <=> ADP + DTDP | cytosol | 2.7.4.9 | WP_067026439.1 | -
NDPK4: Nucleoside-diphosphate kinase (ATP:dTDP) | ATP + DTDP <=> ADP + DTTP | cytosol | 2.7.4.6 | WP_067023094.1 | -
NTPP7: Nucleoside triphosphate pyrophosphorylase (dttp) | DTTP + H2O => DTMP + H+ + Diphosphate | cytosol | 3.6.1.19 | WP_083991054.1 | -
URIDK2r: Uridylate kinase (dUMP) | ATP + DUMP <=> ADP + DUDP | cytosol | 2.7.4.9 | WP_067026439.1 | -
NDPK6: Nucleoside-diphosphate kinase (ATP:dUDP) | ATP + DUDP <=> ADP + DUTP | cytosol | 2.7.4.6 | WP_067023094.1 | -
NTPP3: Nucleoside triphosphate pyrophosphorylase (dctp) | DCTP + H2O => DCMP + H+ + Diphosphate | cytosol | 3.6.1.65 | WP_067027867.1 or WP_083991054.1 | -
NTPP4: Nucleoside triphosphate pyrophosphorylase (ctp) | CTP + H2O => CMP + H+ + Diphosphate | cytosol | 3.6.1.8 | WP_067027867.1 or WP_083991054.1 | -
DADA: Deoxyadenosine deaminase | Deoxyadenosine + H+ + H2O => Deoxyinosine + Ammonium | cytosol | 3.5.4.4 | WP_067026374.1 | -
DURIK1: Deoxyuridine kinase (ATP:Deoxyuridine) | ATP + Deoxyuridine => ADP + DUMP + H+ | cytosol | 2.7.1.21 | WP_067026334.1 | -
GTPH1: GTP diphosphohydrolase | GTP + 2 H2O => GMP + 2 H+ + 2 Phosphate | cytosol | 3.6.1.5 | WP_067023113.1 | -
GTPHs: GTP amine hydrolysis (spontaneous) | GTP + H+ + H2O => Ammonium + XTP | cytosol | - | none (spontaneous) | -
NTPP11: Nucleoside triphosphate pyrophosphorylase (xtp) | H2O + XTP => H+ + Diphosphate + Xanthosine 5'-phosphate | cytosol | 3.6.1.66 | WP_067024015.1 | -
GUACYC: Guanylate cyclase | GTP => 3',5'-Cyclic GMP + Diphosphate | cytosol | 4.6.1.2 | - | -
PDE4: 3',5'-cyclic-nucleotide phosphodiesterase | 3',5'-Cyclic GMP + H2O => GMP + H+ | cytosol | 3.1.4.35 | WP_083990947.1 or WP_083991035.1 | -
NDPK1: Nucleoside-diphosphate kinase (ATP:GDP) | ATP + GDP <=> ADP + GTP | cytosol | 2.7.4.6 | WP_067023094.1 | -
NDPK2: Nucleoside-diphosphate kinase (ATP:UDP) | ATP + UDP <=> ADP + UTP | cytosol | 2.7.4.6 | WP_067023094.1 | -
NTPP8: Nucleoside triphosphate pyrophosphorylase (utp) | H2O + UTP => H+ + Diphosphate + UMP | cytosol | 3.6.1.8 | WP_083991054.1 | -
NNATr: Nicotinate-nucleotide adenylyltransferase | ATP + H+ + Nicotinate D-ribonucleotide <=> Deamino-NAD+ + Diphosphate | cytosol | 2.7.7.18 | WP_083990803.1 | -
NTD11pp: 5'-nucleotidase (IMP) | H2O + IMP => Inosine + Phosphate | periplasm | 3.1.3.5 | WP_067025224.1 | -
NTD2pp: 5'-nucleotidase (UMP) | H2O + UMP => Phosphate + Uridine | periplasm | 3.1.3.5 | WP_067025224.1 | -
NTD3pp: 5'-nucleotidase (dCMP) | DCMP + H2O => Deoxycytidine + Phosphate | periplasm | 3.1.3.89 | WP_067025224.1 | -
NTD4pp: 5'-nucleotidase (CMP) | CMP + H2O => Cytidine + Phosphate | periplasm | 3.1.3.91 | WP_067025224.1 | -
NTD5pp: 5'-nucleotidase (dTMP) | DTMP + H2O => Phosphate + Thymidine | periplasm | 3.1.3.89 | WP_067025224.1 | -
NTD6pp: 5'-nucleotidase (dAMP) | DAMP + H2O => Deoxyadenosine + Phosphate | periplasm | 3.1.3.89 | WP_067025224.1 | -
NTD7pp: 5'-nucleotidase (AMP) | AMP + H2O => Adenosine + Phosphate | periplasm | 3.1.3.5 | WP_067025224.1 | -
NTD8pp: 5'-nucleotidase (dGMP) | DGMP + H2O => Deoxyguanosine + Phosphate | periplasm | 3.1.3.89 | WP_067025224.1 | -
NTD9pp: 5'-nucleotidase (GMP) | GMP + H2O => Guanosine + Phosphate | periplasm | 3.1.3.5 | WP_067025224.1 | -
NTP3: Nucleoside-triphosphatase (GTP) | GTP + H2O => GDP + H+ + Phosphate | cytosol | 3.6.5.6 | WP_067025448.1 | -
NTPP2: Nucleoside triphosphate pyrophosphorylase (gtp) | GTP + H2O => GMP + H+ + Diphosphate | cytosol | 3.6.1.8 | WP_083991054.1 | -
NTPP6: Nucleoside triphosphate pyrophosphorylase (atp) | ATP + H2O => AMP + H+ + Diphosphate | cytosol | 3.6.1.8 | WP_083991054.1 | -
NTPTP2: Nucleoside triphosphate tripolyhydrolase | GTP + H2O => Guanosine + Inorganic triphosphate | cytosol | - | WP_067023448.1 | -
RNDR1: Ribonucleoside-diphosphate reductase (ADP) | ADP + Reduced thioredoxin => DADP + H2O + Oxidized thioredoxin | cytosol | 1.17.4.1 | WP_055988450.1 or WP_067027016.1 | -
DADK: Deoxyadenylate kinase | ATP + DAMP <=> ADP + DADP | cytosol | 2.7.4.3 | WP_067024706.1 or WP_067026983.1 | -
NDPK8: Nucleoside-diphosphate kinase (ATP:dADP) | ATP + DADP <=> ADP + DATP | cytosol | 2.7.4.6 | WP_067023094.1 | -
NTPP5: Nucleoside triphosphate pyrophosphorylase (datp) | DATP + H2O => DAMP + H+ + Diphosphate | cytosol | 3.6.1.19 | WP_083991054.1 | -
RNDR2: Ribonucleoside-diphosphate reductase (GDP) | GDP + Reduced thioredoxin => DGDP + H2O + Oxidized thioredoxin | cytosol | 1.17.4.1 | WP_055988450.1 or WP_067027016.1 or (WP_067025421.1 and WP_067025424.1) | -
DGK1: Deoxyguanylate kinase (dGMP:ATP) | ATP + DGMP <=> ADP + DGDP | cytosol | 2.7.4.8 | WP_067023183.1 or WP_067025502.1 | -
NDPK5: Nucleoside-diphosphate kinase (ATP:dGDP) | ATP + DGDP <=> ADP + DGTP | cytosol | 2.7.4.6 | WP_067023094.1 | -
NTPP1: Nucleoside triphosphate pyrophosphorylase (dgtp) | DGTP + H2O => DGMP + H+ + Diphosphate | cytosol | 3.6.1.19 | WP_083991054.1 | -
NTPTP1: Nucleoside triphosphate tripolyhydrolase | DGTP + H2O => Deoxyguanosine + Inorganic triphosphate | cytosol | 3.1.5.1 | WP_067023448.1 | -
RNDR4: Ribonucleoside-diphosphate reductase (UDP) | Reduced thioredoxin + UDP => DUDP + H2O + Oxidized thioredoxin | cytosol | 1.17.4.1 | WP_055988450.1 or WP_067027016.1 | -
TMDK1: Thymidine kinase (ATP:thymidine) | ATP + Thymidine => ADP + DTMP + H+ | cytosol | 2.7.1.21 | WP_067026334.1 | -
XTSNH: Xanthosine hydrolase | H2O + Xanthosine => D-Ribose + Xanthine | cytosol | 3.2.2.1 | WP_067025898.1 | -

Genes: WP_067025667.1, WP_067026374.1, WP_067024706.1, WP_067026575.1, WP_067028537.1, WP_067028502.1, WP_067025661.1, WP_067027349.1, WP_067026983.1, WP_067026533.1, WP_067023183.1, WP_067025502.1, WP_067026439.1, WP_067026334.1, WP_067024338.1, WP_083991054.1, WP_067023113.1, WP_067026354.1, WP_067025506.1, WP_067028522.1, WP_067026353.1, WP_067025898.1, WP_067023094.1, WP_083990803.1, WP_067025224.1, WP_067025448.1, WP_067024015.1, WP_067027867.1, WP_067023448.1, WP_083990947.1, WP_083991035.1, WP_067025695.1, WP_055988450.1, WP_067027016.1, WP_067025421.1, WP_067025424.1, WP_067025664.1, WP_067026143.1, WP_067023693.1, WP_067023165.1, WP_067028462.1